One subsystem of EMBL GEMs Ralstonia solanacearum GMI1000, a genome-scale metabolic model of Ralstonia solanacearum GMI1000: 12 reactions and 12 genes.
The model file names no subsystems; reactions are grouped by the subsystem or pathway that their identifiers have in BiGG, VMH, KEGG or MetaCyc, so a group may be only a fragment of its pathway.

- Sedoheptulose 1,7-bisphosphate <=> Dihydroxyacetone phosphate + D-Erythrose 4-phosphate in the cytosol. Sedoheptulose 1,7-bisphosphate D-glyceraldehyde-3-phosphate-lyase (EC 4.1.2.13), encoded by WP_011000531.1.
- Glyceraldehyde 3-phosphate + Sedoheptulose 7-phosphate <=> D-Erythrose 4-phosphate + D-Fructose 6-phosphate in the cytosol. Transaldolase (EC 2.2.1.2), encoded by WP_011001180.1.
- D-Erythrose 4-phosphate + D-Xylulose 5-phosphate <=> D-Fructose 6-phosphate + Glyceraldehyde 3-phosphate in the cytosol. Transketolase (EC 2.2.1.1), encoded by WP_011002657.1.
- Alpha-D-Ribose 5-phosphate + D-Xylulose 5-phosphate <=> Glyceraldehyde 3-phosphate + Sedoheptulose 7-phosphate in the cytosol. Transketolase (EC 2.2.1.1), encoded by WP_011002657.1.
- D-Glucose 6-phosphate + NADP+ <=> 6-phospho-D-glucono-1,5-lactone + H+ + NADPH in the cytosol. Glucose 6-phosphate dehydrogenase (EC 1.1.1.49), encoded by zwf [WP_011004805_1].
- 6-phospho-D-glucono-1,5-lactone + H2O => 6-Phospho-D-gluconate + H+ in the cytosol. 6-phosphogluconolactonase (EC 3.1.1.31), encoded by WP_011003498.1 or WP_011004804.1.
- 6-Phospho-D-gluconate => 2-Dehydro-3-deoxy-D-gluconate 6-phosphate + H2O in the cytosol. 6-phosphogluconate dehydratase (EC 4.2.1.12), encoded by WP_011003452.1 or WP_011004806.1.
- 2-Dehydro-3-deoxy-D-gluconate 6-phosphate => Glyceraldehyde 3-phosphate + Pyruvate in the cytosol. 2-dehydro-3-deoxy-phosphogluconate aldolase (EC 4.1.2.55), encoded by WP_011004476.1.
- D-Glucose 6-phosphate <=> Beta D glucose 6 phosphate in the cytosol. Glucose 6 phosphate isomerase (EC 5.3.1.9), encoded by WP_011001658.1.
- NADP+ + Beta D glucose 6 phosphate => 6-phospho-D-glucono-1,5-lactone + H+ + NADPH in the cytosol. Beta-D-Glucose-6-phosphate NADP+ 1-oxoreductase (EC 1.1.1.49), encoded by zwf [WP_011004805_1].
- Alpha-D-Ribose 5-phosphate <=> D-Ribulose 5-phosphate in the cytosol. Ribose-5-phosphate isomerase (EC 5.3.1.6), encoded by WP_011001181.1.
- D-Ribulose 5-phosphate <=> D-Xylulose 5-phosphate in the cytosol. Ribulose 5-phosphate 3-epimerase (EC 5.1.3.1), encoded by WP_011002785.1.

Subsystem: Pentose phosphate pathway